Isopentenyl diphosphate biosynthesis via mevalonate pathway in Pseudobdellovibrio exovorus JSS

Class: Isoprenoid biosynthesis. Proteins placed by automatic annotation (unreviewed entries).

Other members. Genes: A11Q_1497 (M4V917)
